Organism: Flavivirga aquatica. Proteins placed by automatic annotation (unreviewed entries).

Sub-pathway: quinolinate from L-kynurenine
Step 1 of 3: kynurenine 3-monooxygenase (EC 1.14.13.9). Genes: kmo (A8C32_14245, A0A1E5TCE6)
  L-kynurenine + NADPH + O2 + H(+) = 3-hydroxy-L-kynurenine + NADP(+) + H2O [RHEA:20545]
Step 2 of 3: kynureninase (EC 3.7.1.3). Genes: kynU (A8C32_14240, A0A1E5TCE4)
  3-hydroxy-L-kynurenine + H2O = 3-hydroxyanthranilate + L-alanine + H(+) [RHEA:25143]
  L-kynurenine + H2O = anthranilate + L-alanine + H(+) [RHEA:16813]
Step 3 of 3: 3-hydroxyanthranilate 3,4-dioxygenase (EC 1.13.11.6). Genes: nbaC (A8C32_14275, A0A1E5TCG1)
  3-hydroxyanthranilate + O2 = (2Z,4Z)-2-amino-3-carboxymuconate 6-semialdehyde [RHEA:17953]

Sub-pathway: nicotinate D-ribonucleotide from quinolinate
Step 1 of 1: nicotinate-nucleotide diphosphorylase (carboxylating) (EC 2.4.2.19). Genes: A8C32_05735 (A0A1E5SHV7)
  nicotinate beta-D-ribonucleotide + CO2 + diphosphate = quinolinate + 5-phospho-alpha-D-ribose 1-diphosphate + 2 H(+) [RHEA:12733]

Sub-pathway: deamido-NAD(+) from nicotinate D-ribonucleotide
Step 1 of 1: nicotinate-nucleotide adenylyltransferase (EC 2.7.7.18). Genes: nadD (A8C32_12490, A0A1E5TDT5)
  nicotinate beta-D-ribonucleotide + ATP + H(+) = deamido-NAD(+) + diphosphate [RHEA:22860]

Sub-pathway: NAD(+) from deamido-NAD(+) (ammonia route)
Step 1 of 1: NAD(+) synthase (EC 6.3.1.5). Genes: A8C32_16265 (A0A1E5T9F2)
  deamido-NAD(+) + NH4(+) + ATP = AMP + diphosphate + NAD(+) + H(+) [RHEA:21188]

Pathway: NAD(+) biosynthesis (cofactor biosynthesis) in Flavivirga aquatica.
